# Monobactam biosynthesis - Verminephrobacter eiseniae
KEGG pathway vei00261
Organism: Verminephrobacter eiseniae (Prokaryotes > Bacteria > Betaproteobacteria > Verminephrobacter)
The steps and any description are KEGG's general ones. This genome's genes are matched to them by orthology.
Class: Metabolism > Biosynthesis of other secondary metabolites

Monobactams are beta-lactam antibiotics containing a monocyclic beta-lactam nucleus, which is structurally different from penicillin and cephalosporin core structures with another fused ring. This diagram shows biosynthesis of nocardicin A, a naturally occurring monobactam, via the pentapeptide formed by condensation of L-4-hydroxyphenylglycine (L-pHPG), L-arginine and L-serine. Other naturally occurring monobactams are also shown but the biosynthetic pathway is not yet fully characterized. Sulfazecin and other 3-aminomonobactamic acid derivatives are derived from serine or threonine, and tabtoxinine-beta-lactam is a phytotoxin. Aztreonam, a synthetic monobactam originally isolated as SQ 26,180 from Chromobacterium violaceum, is the first clinically used monobactam.

[Reactions]
- L-Aspartate => 4-Phospho-L-aspartate. ATP + L-Aspartate <=> ADP + 4-Phospho-L-aspartate (R00480, EC 2.7.2.4). Catalysed by aspartate kinase: Veis_4940.
- Sulfate => Adenylyl sulfate. ATP + Sulfate <=> Diphosphate + Adenylyl sulfate (R00529, EC 2.7.7.4). Catalysed by sulfate adenylyltransferase subunit 1: Veis_4331; sulfate adenylyltransferase subunit 2: Veis_4332.
- Pyruvate + L-Aspartate 4-semialdehyde => (2S,4S)-4-Hydroxy-2,3,4,5-tetrahydrodipicolinate. L-Aspartate 4-semialdehyde + Pyruvate <=> (2S,4S)-4-Hydroxy-2,3,4,5-tetrahydrodipicolinate + H2O (R10147, EC 4.3.3.7). Catalysed by 4-hydroxy-tetrahydrodipicolinate synthase: Veis_0722, Veis_1200, Veis_2368, Veis_2739, Veis_4113, Veis_4686.
- (2S,4S)-4-Hydroxy-2,3,4,5-tetrahydrodipicolinate => 2,3,4,5-Tetrahydrodipicolinate. 2,3,4,5-Tetrahydrodipicolinate + NAD+ + H2O <=> (2S,4S)-4-Hydroxy-2,3,4,5-tetrahydrodipicolinate + NADH + H+ (R04198, EC 1.17.1.8). Catalysed by 4-hydroxy-tetrahydrodipicolinate reductase: Veis_1070.
- (2S,4S)-4-Hydroxy-2,3,4,5-tetrahydrodipicolinate => 2,3,4,5-Tetrahydrodipicolinate. 2,3,4,5-Tetrahydrodipicolinate + NADP+ + H2O <=> (2S,4S)-4-Hydroxy-2,3,4,5-tetrahydrodipicolinate + NADPH + H+ (R04199, EC 1.17.1.8). Catalysed by 4-hydroxy-tetrahydrodipicolinate reductase: Veis_1070.
- (S)-4-Hydroxymandelate => 4-Hydroxyphenylglyoxylate. (S)-4-Hydroxymandelate + Oxygen <=> 4-Hydroxyphenylglyoxylate + Hydrogen peroxide (R06633, EC 1.1.3.46). Catalysed by 4-hydroxymandelate oxidase: Veis_3083.

[Other genes on the map]
- Veis_4872: aspartate semialdehyde dehydrogenase [K00133; EC 1.2.1.11]

[Compounds on the reference map, across all species]
S-Adenosyl-L-methionine; Pyruvate; L-Aspartate; Sulfate; L-Arginine; L-Serine; L-Tyrosine; L-Threonine; Adenylyl sulfate; L-Aspartate 4-semialdehyde; Isonocardicin A; 3-(4-Hydroxyphenyl)pyruvate; Nocardicin E; Nocardicin A; 4-Phospho-L-aspartate; (S)-4-Hydroxymandelate; 4-Hydroxyphenylglyoxylate; 2,3,4,5-Tetrahydrodipicolinate; N-Acetyl-L-2-amino-6-oxopimelate; L-4-Hydroxyphenylglycine; SQ 26180; Nocardicin C; Isonocardicin C; Nocardicin G; (2S,4S)-4-Hydroxy-2,3,4,5-tetrahydrodipicolinate; C20911; C20912; C20913; C20914; C20915; C20916; Tabtoxin; Tabtoxinine-beta-lactam; Isotabtoxin; Tabtoxinine-delta-lactam; N1-Acetyl-tabtoxinine-beta-lactam; Sulfazecin; MM 42842; 3alpha-Hydroxy-3-aminoacylmonobactamic acid

[Related pathways]
- Alanine, aspartate and glutamate metabolism; Glycine, serine and threonine metabolism; Lysine biosynthesis; Phenylalanine, tyrosine and tryptophan biosynthesis
